# Sulfoquinovose metabolism - Ktedonobacteria bacterium brp13
KEGG pathway kbb00566
Organism: Ktedonobacteria bacterium brp13 (Prokaryotes > Bacteria > Chloroflexota > unclassified Ktedonobacteria)
Derived from the reference map by orthology, which does not show that the pathway is active here.

## Reactions
- UDP-glucose => UDP-6-sulfoquinovose. UDP-glucose + Sulfite <=> UDP-6-sulfoquinovose + H2O (R05775, EC 3.13.1.1). Catalysed by UDP-sulfoquinovose synthase: ccbrp13_02000.
- (2R)-3-Sulfolactate <=> 3-Sulfopyruvate. (2R)-3-Sulfolactate + NAD+ <=> 3-Sulfopyruvate + NADH + H+ (R07136, EC 1.1.1.37). Catalysed by malate dehydrogenase: mdh (ccbrp13_40710).
